MapMan bin: Coenzyme metabolism > prenylquinone biosynthesis > 4-hydroxybenzoate biosynthesis
Species: Saccharum spontaneum
Database: MapMan bin assignment (PLAZA 5.0)
Identifier: 7.8.1
Parent bin: Coenzyme metabolism > prenylquinone biosynthesis
Child terms with annotated genes: Coenzyme metabolism > prenylquinone biosynthesis > 4-hydroxybenzoate biosynthesis > p-coumarate:CoA ligase (4CL) (18)

Coenzyme metabolism > prenylquinone biosynthesis > 4-hydroxybenzoate biosynthesis > p-coumarate:CoA ligase (4CL) (18):
- Sspon.06G0005400-2B
- Sspon.04G0017080-3C
- Sspon.04G0017080-2B
- Sspon.04G0017080-1A
- Sspon.06G0005400-1A
- Sspon.04G0023370-3D
- Sspon.04G0017080-3P
- Sspon.04G0017080-4P
- Sspon.04G0017080-2P
- Sspon.04G0023370-2C
- Sspon.06G0008380-3C
- Sspon.06G0005400-4D
- Sspon.04G0017080-1P
- Sspon.06G0008380-2B
- Sspon.06G0005400-3C
- Sspon.04G0017080-4D
- Sspon.06G0008380-4D
- Sspon.06G0008380-1A
